Organism: Calamus simplicifolius
Source: MapMan bin assignment (PLAZA 5.0)

Complex (PIC) module (60):
CALSI_Maker00021953, CALSI_Maker00036788, CALSI_Maker00004001, CALSI_Maker00004568, CALSI_Maker00023539, CALSI_Maker00047993, CALSI_Maker00024303, CALSI_Maker00018819, CALSI_Maker00041879, CALSI_Maker00024842, CALSI_Maker00029370, CALSI_Maker00007545, CALSI_Maker00047929, CALSI_Maker00033850, CALSI_Maker00044149, CALSI_Maker00015833, CALSI_Maker00022737, CALSI_Maker00014952, CALSI_Maker00005874, CALSI_Maker00031786, CALSI_Maker00037915, CALSI_Maker00003753, CALSI_Maker00035129, CALSI_Maker00028357, CALSI_Maker00021482,
CALSI_Maker00028939, CALSI_Maker00000688, CALSI_Maker00045183, CALSI_Maker00003766, CALSI_Maker00021698, CALSI_Maker00026309, CALSI_Maker00049055, CALSI_Maker00048048, CALSI_Maker00021669, CALSI_Maker00036878, CALSI_Maker00022928, CALSI_Maker00004129, CALSI_Maker00031564, CALSI_Maker00042202, CALSI_Maker00000595, CALSI_Maker00046276, CALSI_Maker00038500, CALSI_Maker00008135, CALSI_Maker00004911, CALSI_Maker00028761, CALSI_Maker00016046, CALSI_Maker00031406, CALSI_Maker00030772, CALSI_Maker00048905, CALSI_Maker00047730,
CALSI_Maker00024305, CALSI_Maker00029746, CALSI_Maker00002507, CALSI_Maker00018995, CALSI_Maker00035399, CALSI_Maker00005355, CALSI_Maker00021952, CALSI_Maker00042088, CALSI_Maker00018814, CALSI_Maker00029618

MRNA loading (29):
CALSI_Maker00023807, CALSI_Maker00010600, CALSI_Maker00008604, CALSI_Maker00006157, CALSI_Maker00012450, CALSI_Maker00016850, CALSI_Maker00002227, CALSI_Maker00047175, CALSI_Maker00004800, CALSI_Maker00047408, CALSI_Maker00034609, CALSI_Maker00019060, CALSI_Maker00040236, CALSI_Maker00045730, CALSI_Maker00046121, CALSI_Maker00004699, CALSI_Maker00005937, CALSI_Maker00022451, CALSI_Maker00023390, CALSI_Maker00034485, CALSI_Maker00004026, CALSI_Maker00029453, CALSI_Maker00034326, CALSI_Maker00013075, CALSI_Maker00005603,
CALSI_Maker00025408, CALSI_Maker00006888, CALSI_Maker00045809, CALSI_Maker00038937

EIF2A-eIF5B initiator tRNA carrier complex (4):
CALSI_Maker00011796, CALSI_Maker00024470, CALSI_Maker00043732, CALSI_Maker00050432

MapMan bin: Protein biosynthesis > translation initiation
Identifier: 17.4
Parent bin: Protein biosynthesis
Child terms with annotated genes: Protein biosynthesis > translation initiation > Pre-Initiation Complex (PIC) module (60); Protein biosynthesis > translation initiation > mRNA loading (29); Protein biosynthesis > translation initiation > eIF2A-eIF5B initiator tRNA carrier complex (4)
